A KEGG organism pathway
Organism: Pseudomonas salmasensis (Prokaryotes > Bacteria > other Gammaproteobacteria > Pseudomonas)
The steps and any description are KEGG's general ones. This genome's genes are matched to them by orthology.
Only part of this genome's gene assignments is listed here.

## Reaction sequence 1
1. Oxaloacetate + Propanoyl-CoA <=> 2-Methylcitrate. 2-Methylcitrate + CoA <=> Propanoyl-CoA + Oxaloacetate + H2O (R00931, EC 2.3.3.5). Catalysed by 2-methylcitrate synthase: prpC (HU731_008230).
2. 2-Methylcitrate => 2-Methyl-trans-aconitate. 2-Methylcitrate <=> 2-Methyl-trans-aconitate + H2O (R11263, EC 4.2.1.117). Catalysed by 2-methylcitrate dehydratase (2-methyl-trans-aconitate forming): acnD (HU731_008225).
3. 2-Methyl-trans-aconitate <=> (Z)-But-2-ene-1,2,3-tricarboxylate (R11264, EC 5.3.3.-). Catalysed by 2-methylaconitate isomerase: prpF (HU731_008220).
Alternative to steps 2-3: 2-Methylcitrate => (Z)-But-2-ene-1,2,3-tricarboxylate. 2-Methylcitrate <=> (Z)-But-2-ene-1,2,3-tricarboxylate + H2O (R04424, EC 4.2.1.79). Catalysed by 2-methylcitrate dehydratase: prpD (HU731_008215).
4. (Z)-But-2-ene-1,2,3-tricarboxylate <=> (2S,3R)-3-Hydroxybutane-1,2,3-tricarboxylate. (2S,3R)-3-Hydroxybutane-1,2,3-tricarboxylate <=> (Z)-But-2-ene-1,2,3-tricarboxylate + H2O (R04425, EC 4.2.1.99). Catalysed by aconitate hydratase 2 / 2-methylisocitrate dehydratase: acnB (HU731_001090); aconitate hydratase A / 2-methylisocitrate dehydratase: acnA (HU731_023510).
5. (2S,3R)-3-Hydroxybutane-1,2,3-tricarboxylate <=> Succinate. (2S,3R)-3-Hydroxybutane-1,2,3-tricarboxylate <=> Pyruvate + Succinate (R00409, EC 4.1.3.30). Catalysed by isocitrate/methylisocitrate lyase: aceA (HU731_004425); methylisocitrate lyase: prpB (HU731_008235).
6. Succinate => Fumarate. Quinone + Succinate <=> Hydroquinone + Fumarate (R02164, EC 1.3.5.1). Catalysed by succinate dehydrogenase flavoprotein subunit: sdhA (HU731_024940); succinate dehydrogenase iron-sulfur subunit: HU731_024945; succinate dehydrogenase cytochrome b subunit: sdhC (HU731_024930); succinate dehydrogenase membrane anchor subunit: sdhD (HU731_024935).
7. Fumarate => (S)-Malate. (S)-Malate <=> Fumarate + H2O (R01082, EC 4.2.1.2). Catalysed by fumarate hydratase, class I: HU731_009985; fumarate hydratase, class II: HU731_006655, HU731_020470.
8. (S)-Malate => Oxaloacetate. (S)-Malate + Quinone <=> Oxaloacetate + Hydroquinone (R00361, EC 1.1.5.4). Catalysed by malate dehydrogenase (quinone): mqo (HU731_020615), mqo (HU731_024025), mqo (HU731_026715).

## Further reactions
Propanoyl-CoA <=> Propenoyl-CoA. Electron-transferring flavoprotein + Propanoyl-CoA <=> Reduced electron-transferring flavoprotein + Propenoyl-CoA (R04432, EC 1.3.8.1). Catalysed by butyryl-CoA dehydrogenase: HU731_001530.
Propanoyl-CoA <=> Propenoyl-CoA. Propanoyl-CoA + Oxygen <=> Propenoyl-CoA + Hydrogen peroxide (R12356, EC 1.3.3.6). Catalysed by acyl-CoA oxidase: HU731_001890.
Propenoyl-CoA <=> 3-Hydroxypropionyl-CoA. 3-Hydroxypropionyl-CoA <=> Propenoyl-CoA + H2O (R03045, EC 4.2.1.17). Catalysed by enoyl-CoA hydratase: HU731_001535; 3-hydroxyacyl-CoA dehydrogenase / enoyl-CoA hydratase / 3-hydroxybutyryl-CoA epimerase: HU731_008410; 3-hydroxyacyl-CoA dehydrogenase / enoyl-CoA hydratase / 3-hydroxybutyryl-CoA epimerase / enoyl-CoA isomerase: fadB (HU731_023570).
3-Oxopropanoate => Acetyl-CoA. 3-Oxopropanoate + CoA + NAD+ <=> Acetyl-CoA + CO2 + NADH + H+ (R00705, EC 1.2.1.18, 1.2.1.27). Catalysed by malonate-semialdehyde dehydrogenase (acetylating) / methylmalonate-semialdehyde dehydrogenase: HU731_011200, HU731_019385, HU731_027935.
3-Oxopropanoate => Acetyl-CoA. 3-Oxopropanoate + CoA + NADP+ <=> Acetyl-CoA + CO2 + NADPH + H+ (R00706, EC 1.2.1.18). Catalysed by malonate-semialdehyde dehydrogenase (acetylating) / methylmalonate-semialdehyde dehydrogenase: HU731_011200, HU731_019385, HU731_027935.
Propanoyl-CoA <=> Propionyladenylate. Propionyladenylate + CoA <=> AMP + Propanoyl-CoA (R00926, EC 6.2.1.1). Catalysed by acetyl-CoA synthetase: HU731_001365, HU731_001515, acs (HU731_009005), acs (HU731_011405).
Propionyladenylate <=> Propanoate. ATP + Propanoate <=> Diphosphate + Propionyladenylate (R01354, EC 6.2.1.1). Catalysed by acetyl-CoA synthetase: HU731_001365, HU731_001515, acs.
Propanoyl phosphate <=> Propanoyl-CoA. Propanoyl-CoA + Orthophosphate <=> Propanoyl phosphate + CoA (R00921, EC 2.3.1.8). Catalysed by phosphate acetyltransferase: pta (HU731_019865).
Thiamin diphosphate + 2-Oxobutanoate => 2-(alpha-Hydroxypropyl)thiamine diphosphate. 2-Oxobutanoate + Thiamin diphosphate <=> 2-(alpha-Hydroxypropyl)thiamine diphosphate + CO2 (R10996, EC 1.2.4.4). Catalysed by 2-oxoisovalerate dehydrogenase E1 component subunit alpha: HU731_005110; 2-oxoisovalerate dehydrogenase E1 component subunit beta: HU731_005115.
2-(alpha-Hydroxypropyl)thiamine diphosphate + Enzyme N6-(lipoyl)lysine <=> Enzyme N6-(S-propyldihydrolipoyl)lysine + Thiamin diphosphate (R10997, EC 1.2.4.4). Catalysed by 2-oxoisovalerate dehydrogenase E1 component subunit alpha: HU731_005110; 2-oxoisovalerate dehydrogenase E1 component subunit beta: HU731_005115.
Enzyme N6-(S-propyldihydrolipoyl)lysine => Enzyme N6-(dihydrolipoyl)lysine + Propanoyl-CoA. Propanoyl-CoA + Enzyme N6-(dihydrolipoyl)lysine <=> CoA + Enzyme N6-(S-propyldihydrolipoyl)lysine (R10998, EC 2.3.1.168). Catalysed by 2-oxoisovalerate dehydrogenase E2 component (dihydrolipoyl transacylase): HU731_005120.
Enzyme N6-(dihydrolipoyl)lysine => Enzyme N6-(lipoyl)lysine. Enzyme N6-(dihydrolipoyl)lysine + NAD+ <=> Enzyme N6-(lipoyl)lysine + NADH + H+ (R07618, EC 1.8.1.4). Catalysed by dihydrolipoyl dehydrogenase: lpdA (HU731_005125), lpdA (HU731_024960).
Propanoate <=> Propanoyl-CoA. Acetyl-CoA + Propanoate <=> Acetate + Propanoyl-CoA (R00928, EC 2.8.3.1). Catalysed by propionate CoA-transferase: HU731_017670.
3-Oxopropanoate <=> beta-Alanine. L-Alanine + 3-Oxopropanoate <=> Pyruvate + beta-Alanine (R00907, EC 2.6.1.18). Catalysed by beta-alanine--pyruvate transaminase: HU731_019380.
beta-Alanine <=> 3-Oxopropanoate. beta-Alanine + 2-Oxoglutarate <=> 3-Oxopropanoate + L-Glutamate (R00908, EC 2.6.1.19). Catalysed by 4-aminobutyrate aminotransferase / (S)-3-amino-2-methylpropionate transaminase / 5-aminovalerate transaminase: HU731_021680.
Acetyl-CoA => Malonyl-CoA. ATP + Acetyl-CoA + HCO3- <=> ADP + Orthophosphate + Malonyl-CoA (R00742, EC 6.4.1.2). Catalysed by acetyl-CoA carboxylase, biotin carboxylase subunit: accC (HU731_019090); acetyl-CoA carboxylase carboxyl transferase subunit alpha: HU731_022400; acetyl-CoA carboxylase carboxyl transferase subunit beta: accD (HU731_005995); acetyl-CoA carboxylase biotin carboxyl carrier protein: accB (HU731_019095).
(S)-Methylmalonate semialdehyde => Propanoyl-CoA. (S)-Methylmalonate semialdehyde + CoA + NAD+ <=> Propanoyl-CoA + CO2 + NADH + H+ (R00935, EC 1.2.1.27). Catalysed by malonate-semialdehyde dehydrogenase (acetylating) / methylmalonate-semialdehyde dehydrogenase: HU731_011200, HU731_019385, HU731_027935.
Succinate <=> Succinyl-CoA. ATP + Succinate + CoA <=> ADP + Orthophosphate + Succinyl-CoA (R00405, EC 6.2.1.5). Catalysed by succinyl-CoA synthetase alpha subunit: sucD (HU731_024970); succinyl-CoA synthetase beta subunit: sucC (HU731_024965).
(S)-Lactate <=> Lactoyl-CoA. Lactoyl-CoA + Propanoate <=> (S)-Lactate + Propanoyl-CoA (R01449, EC 2.8.3.1). Catalysed by propionate CoA-transferase: HU731_017670.

This pathway is Propanoate metabolism - Pseudomonas salmasensis.
KEGG pathway psam00640
Class: Metabolism > Carbohydrate metabolism

## Modules complete in this genome
Methylcitrate cycle (M00982)
